Beta-ketoadipate pathway in Saccharomonospora amisosensis

Class: Aromatic compound metabolism. Proteins placed by automatic annotation (unreviewed entries).

Sub-pathway: 5-oxo-4,5-dihydro-2-furylacetate from catechol
Step 3 of 3: muconolactone Delta-isomerase (EC 5.3.3.4). Genes: FHU38_001750 (A0A7X5UNQ8), FHU38_002345 (A0A7X5UPY8)
  (S)-muconolactone = (4,5-dihydro-5-oxofuran-2-yl)-acetate [RHEA:12348]
